A KEGG organism pathway
Organism: Gasterosteus aculeatus (three-spined stickleback) (Eukaryotes > Animals > Fishes > other Teleostei)
The steps and any description are KEGG's general ones. This genome's genes are matched to them by orthology.

Reaction sequence 1:
(1) Tetrahydrofolate <=> 5,10-Methylenetetrahydrofolate. 5,10-Methylenetetrahydrofolate + Glycine + H2O <=> Tetrahydrofolate + L-Serine (R00945, EC 2.1.2.1). Catalysed by glycine hydroxymethyltransferase: shmt1 (120827416), shmt2 (120835230).
(2) 5,10-Methylenetetrahydrofolate <=> 5,10-Methenyltetrahydrofolate. 5,10-Methylenetetrahydrofolate + NADP+ <=> 5,10-Methenyltetrahydrofolate + NADPH (R01220, EC 1.5.1.5). Catalysed by methylenetetrahydrofolate dehydrogenase (NADP+) / methenyltetrahydrofolate cyclohydrolase / formyltetrahydrofolate synthetase: mthfd1b (120832525). Alternatively: 5,10-Methylenetetrahydrofolate + NAD+ <=> 5,10-Methenyltetrahydrofolate + NADH (R01218, EC 1.5.1.15). Catalysed by methylenetetrahydrofolate dehydrogenase(NAD+) / 5,10-methenyltetrahydrofolate cyclohydrolase: 120830310, mthfd2 (120830612).
(3) 5,10-Methenyltetrahydrofolate <=> 10-Formyltetrahydrofolate. 5,10-Methenyltetrahydrofolate + H2O <=> 10-Formyltetrahydrofolate + H+ (R01655, EC 3.5.4.9). Catalysed by methylenetetrahydrofolate dehydrogenase (NADP+) / methenyltetrahydrofolate cyclohydrolase / formyltetrahydrofolate synthetase: mthfd1b; methylenetetrahydrofolate dehydrogenase(NAD+) / 5,10-methenyltetrahydrofolate cyclohydrolase: 120830310, mthfd2.
(4) 10-Formyltetrahydrofolate <=> Tetrahydrofolate. Tetrahydrofolate + Formate + ATP <=> ADP + Orthophosphate + 10-Formyltetrahydrofolate (R00943, EC 6.3.4.3). Catalysed by methylenetetrahydrofolate dehydrogenase (NADP+) / methenyltetrahydrofolate cyclohydrolase / formyltetrahydrofolate synthetase: mthfd1b; monofunctional C1-tetrahydrofolate synthase, mitochondrial: mthfd1l (120808165).

Reaction sequence 2:
(1) L-Methionine => S-Adenosyl-L-methionine. Orthophosphate + Diphosphate + S-Adenosyl-L-methionine <=> ATP + L-Methionine + H2O (R00177, EC 2.5.1.6). Catalysed by S-adenosylmethionine synthetase: 120819597, mat1a (120820379), mat2ab (120830681), mat2al (120831740), mat2aa (120832263).
(2) S-Adenosyl-L-methionine => S-Adenosyl-L-homocysteine. S-Adenosyl-L-methionine + DNA cytosine <=> S-Adenosyl-L-homocysteine + 5-Methylcytosine in DNA (R04858, EC 2.1.1.37). Catalysed by DNA (cytosine-5)-methyltransferase 1: dnmt1 (120827496); DNA (cytosine-5)-methyltransferase 3: 120808547, dnmt3ab (120833267).
(3) S-Adenosyl-L-homocysteine => L-Homocysteine. S-Adenosyl-L-homocysteine + H2O <=> Adenosine + L-Homocysteine (R00192, EC 3.13.2.1). Catalysed by adenosylhomocysteinase: 120809860, ahcyl2b (120817170), ahcyl1 (120829510), ahcy (120834974), 120835673.
(4) L-Serine + L-Homocysteine => L-Cystathionine. L-Serine + L-Homocysteine <=> L-Cystathionine + H2O (R01290, EC 4.2.1.22). Catalysed by cystathionine beta-synthase: 120824289.

Reaction sequence 3:
(1) Choline => Betaine aldehyde. Choline + Acceptor <=> Betaine aldehyde + Reduced acceptor (R01025, EC 1.1.99.1). Catalysed by choline dehydrogenase: chdh (120829873).
(2) Betaine aldehyde => Betaine. Betaine aldehyde + NAD+ + H2O <=> Betaine + NADH + 2 H+ (R02565, EC 1.2.1.8). Catalysed by aldehyde dehydrogenase family 7 member A1: aldh7a1 (120823954). Alternatively: Betaine aldehyde + NADP+ + H2O <=> Betaine + NADPH + 2 H+ (R02566, EC 1.2.1.8). Catalysed by aldehyde dehydrogenase family 7 member A1: aldh7a1.

Reaction sequence 4:
(1) Betaine => N,N-Dimethylglycine. Betaine + L-Homocysteine <=> N,N-Dimethylglycine + L-Methionine (R02821, EC 2.1.1.5). Catalysed by betaine-homocysteine S-methyltransferase: 120830956, 120830957, 120831287, bhmt (120832005).
(2) N,N-Dimethylglycine => Sarcosine. N,N-Dimethylglycine + Tetrahydrofolate + Electron-transferring flavoprotein <=> Sarcosine + 5,10-Methylenetetrahydrofolate + Reduced electron-transferring flavoprotein (R01565, EC 1.5.8.4). Catalysed by dimethylglycine dehydrogenase: dmgdh (120832186).
(3) Sarcosine => Glycine. Sarcosine + Tetrahydrofolate + Electron-transferring flavoprotein <=> Glycine + 5,10-Methylenetetrahydrofolate + Reduced electron-transferring flavoprotein (R00611, EC 1.5.8.3). Catalysed by sarcosine dehydrogenase: sardh (120832222).

Further reactions:
- L-Cystathionine => L-Cysteine. L-Cystathionine + H2O <=> L-Cysteine + Ammonia + 2-Oxobutanoate (R01001, EC 4.4.1.1). Catalysed by cystathionine gamma-lyase: 120824201.
- 5-Methyltetrahydrofolate <=> Tetrahydrofolate. 5-Methyltetrahydrofolate + L-Homocysteine <=> Tetrahydrofolate + L-Methionine (R00946, EC 2.1.1.13). Catalysed by 5-methyltetrahydrofolate--homocysteine methyltransferase: mtr (120819740).
- Tetrahydrofolate <=> 5,10-Methylenetetrahydrofolate. [Protein]-S8-aminomethyldihydrolipoyllysine + Tetrahydrofolate <=> Dihydrolipoylprotein + 5,10-Methylenetetrahydrofolate + Ammonia (R04125, EC 2.1.2.10). Catalysed by glycine cleavage system T protein (aminomethyltransferase): amt (120829029).
- 5,10-Methylenetetrahydrofolate => 5-Methyltetrahydrofolate. 5-Methyltetrahydrofolate + NADP+ <=> 5,10-Methylenetetrahydrofolate + NADPH + H+ (R01224, EC 1.5.1.53). Catalysed by methylenetetrahydrofolate reductase (NADPH): mthfr (120829205).
- 5,10-Methylenetetrahydrofolate <=> Dihydrofolate. dUMP + 5,10-Methylenetetrahydrofolate <=> Dihydrofolate + dTMP (R02101, EC 2.1.1.45). Catalysed by thymidylate synthase: tyms (120811567).
- Dihydrofolate <=> Tetrahydrofolate. Tetrahydrofolate + NAD+ <=> Dihydrofolate + NADH + H+ (R00936, EC 1.5.1.3). Catalysed by dihydrofolate reductase: 120809365, 120812301, dhfr (120830976).
- Dihydrofolate <=> Tetrahydrofolate. Tetrahydrofolate + NADP+ <=> Dihydrofolate + NADPH + H+ (R00939, EC 1.5.1.3). Catalysed by dihydrofolate reductase: 120809365, 120812301, dhfr.
- 5,10-Methenyltetrahydrofolate => Folinic acid. Folinic acid <=> 5,10-Methenyltetrahydrofolate + H2O (R02300, EC 2.1.2.10). Catalysed by glycine cleavage system T protein (aminomethyltransferase): amt.
- Folinic acid => 5,10-Methenyltetrahydrofolate. ATP + Folinic acid + H+ <=> ADP + Orthophosphate + 5,10-Methenyltetrahydrofolate (R02301, EC 6.3.3.2). Catalysed by 5-formyltetrahydrofolate cyclo-ligase: mthfs (120835888).
- 5,10-Methenyltetrahydrofolate <=> 5-Formiminotetrahydrofolate. 5-Formiminotetrahydrofolate + H+ <=> 5,10-Methenyltetrahydrofolate + Ammonia (R02302, EC 4.3.1.4). Catalysed by glutamate formiminotransferase / formiminotetrahydrofolate cyclodeaminase: ftcd (120824943).
- 5-Formiminotetrahydrofolate <=> Tetrahydrofolate. 5-Formiminotetrahydrofolate + L-Glutamate <=> Tetrahydrofolate + N-Formimino-L-glutamate (R02287, EC 2.1.2.5). Catalysed by glutamate formiminotransferase / formiminotetrahydrofolate cyclodeaminase: ftcd.
- 5,10-Methenyltetrahydrofolate => Tetrahydrofolate. 5'-Phosphoribosylglycinamide + 5,10-Methenyltetrahydrofolate + H2O <=> 5'-Phosphoribosyl-N-formylglycinamide + Tetrahydrofolate (R04326, EC 2.1.2.2). Catalysed by phosphoribosylamine--glycine ligase / phosphoribosylglycinamide formyltransferase / phosphoribosylformylglycinamidine cyclo-ligase: 120816512, 120824714.
- Folinic acid => Tetrahydrofolate. Folinic acid + L-Glutamate <=> Tetrahydrofolate + N-Formyl-L-glutamate (R03189, EC 2.1.2.5). Catalysed by glutamate formiminotransferase / formiminotetrahydrofolate cyclodeaminase: ftcd.
- 10-Formyltetrahydrofolate => Tetrahydrofolate. 10-Formyltetrahydrofolate + NADP+ + H2O <=> Tetrahydrofolate + CO2 + NADPH + H+ (R00941, EC 1.5.1.6). Catalysed by formyltetrahydrofolate dehydrogenase: aldh1l2 (120818154), aldh1l1 (120835586).
- 10-Formyltetrahydrofolate <=> Tetrahydrofolate. 10-Formyltetrahydrofolate + 5'-Phosphoribosylglycinamide <=> Tetrahydrofolate + 5'-Phosphoribosyl-N-formylglycinamide (R04325, EC 2.1.2.2). Catalysed by phosphoribosylamine--glycine ligase / phosphoribosylglycinamide formyltransferase / phosphoribosylformylglycinamidine cyclo-ligase: 120816512, 120824714.
- 10-Formyltetrahydrofolate <=> Tetrahydrofolate. 10-Formyltetrahydrofolate + 1-(5'-Phosphoribosyl)-5-amino-4-imidazolecarboxamide <=> Tetrahydrofolate + 1-(5'-Phosphoribosyl)-5-formamido-4-imidazolecarboxamide (R04560, EC 2.1.2.3). Catalysed by phosphoribosylaminoimidazolecarboxamide formyltransferase / IMP cyclohydrolase: atic (120832651).
- Glycine + S-Adenosyl-L-methionine => Sarcosine + S-Adenosyl-L-homocysteine. S-Adenosyl-L-methionine + Glycine <=> S-Adenosyl-L-homocysteine + Sarcosine (R00367, EC 2.1.1.20). Catalysed by glycine N-methyltransferase: gnmt (120832577).
- L-Homocysteine => L-Methionine. S-Methyl-L-methionine + L-Homocysteine <=> 2 L-Methionine (R11063, EC 2.1.1.10). Catalysed by homocysteine S-methyltransferase: zgc:172121 (120824048).
- Folate => Tetrahydrofolate. Tetrahydrofolate + 2 NAD+ <=> Folate + 2 NADH + 2 H+ (R00937, EC 1.5.1.3). Catalysed by dihydrofolate reductase: 120809365, 120812301, dhfr.
- Folate => Tetrahydrofolate. Tetrahydrofolate + 2 NADP+ <=> Folate + 2 NADPH + 2 H+ (R00940, EC 1.5.1.3). Catalysed by dihydrofolate reductase: 120809365, 120812301, dhfr.
- Folate <=> Dihydrofolate. Dihydrofolate + NAD+ <=> Folate + NADH + H+ (R02235, EC 1.5.1.3). Catalysed by dihydrofolate reductase: 120809365, 120812301, dhfr.
- Folate <=> Dihydrofolate. Dihydrofolate + NADP+ <=> Folate + NADPH + H+ (R02236, EC 1.5.1.3). Catalysed by dihydrofolate reductase: 120809365, 120812301, dhfr.

Other genes on the map:
- gldc (120830371): glycine dehydrogenase (decarboxylating), mitochondrial [K00281; EC 1.4.4.2]
- dldh (120808593): dihydrolipoyl dehydrogenase, mitochondrial [K00382; EC 1.8.1.4]
- 120808790: glycine cleavage system H protein, mitochondrial-like [K02437]
- 120812243: glycine cleavage system H protein, mitochondrial-like [K02437]
- gcshb (120834015): glycine cleavage system protein H (aminomethyl carrier), b [K02437]

Name of this pathway: One carbon pool by folate - Gasterosteus aculeatus (three-spined stickleback)
KEGG pathway gat00670
Class: Metabolism > Metabolism of cofactors and vitamins

Modules complete in this genome:
- Methionine degradation (M00035)
- C1-unit interconversion, eukaryotes (M00141)
- Cysteine biosynthesis, homocysteine + serine => cysteine (M00338)
- Betaine biosynthesis, choline => betaine (M00555)
- Glycine cleavage system (M00621)
- Betaine metabolism, animals, betaine => glycine (M00974)
